7,8-dihydroneopterin triphosphate biosynthesis in Thioploca ingrica

Class: Cofactor biosynthesis. Proteins placed by automatic annotation (unreviewed entries).

Sub-pathway: 7,8-dihydroneopterin triphosphate from GTP
Step 1 of 1: GTP cyclohydrolase I (EC 3.5.4.16). Genes: folE2 (THII_1466, A0A090AD64)
  GTP + H2O = 7,8-dihydroneopterin 3'-triphosphate + formate + H(+) [RHEA:17473]
